N(7)-methylguanine-tRNA biosynthesis in Maribacter luteus

Class: tRNA modification. Proteins placed by automatic annotation (unreviewed entries).

Member: tRNA (guanine(46)-N(7))-methyltransferase (EC 2.1.1.33). Genes: trmB (GJ691_01480, A0A6I2MNJ3)
  guanosine(46) in tRNA + S-adenosyl-L-methionine = N(7)-methylguanosine(46) in tRNA + S-adenosyl-L-homocysteine [RHEA:42708]
